7-cyano-7-deazaguanine biosynthesis in Vineibacter terrae

Class: Purine metabolism. Proteins placed by automatic annotation (unreviewed entries).

Member: 6-carboxytetrahydropterin synthase (EC 4.1.2.50). Genes: FHP25_36290 (A0A5C8PAL7)
  7,8-dihydroneopterin 3'-triphosphate + H2O = 6-carboxy-5,6,7,8-tetrahydropterin + triphosphate + acetaldehyde + 2 H(+) [RHEA:27966]
Member: 7-cyano-7-deazaguanine synthase (EC 6.3.4.20). Genes: queC (FHP25_01160, A0A5C8PWB9)
  7-carboxy-7-carbaguanine + NH4(+) + 2 ATP = 7-cyano-7-carbaguanine + 2 AMP + 2 diphosphate + 2 H(+) [RHEA:27982]
